Organism: Pontibaca methylaminivorans. Proteins placed by automatic annotation (unreviewed entries).

Sub-pathway: sulfite from sulfate
Step 1 of 3: sulfate adenylyltransferase (EC 2.7.7.4); adenylyl-sulfate kinase (EC 2.7.1.25). Genes: cysC (SAMN05421849_1536, A0A1R3WUP2)
  sulfate + ATP + H(+) = adenosine 5'-phosphosulfate + diphosphate [RHEA:18133]
  adenosine 5'-phosphosulfate + ATP = 3'-phosphoadenylyl sulfate + ADP + H(+) [RHEA:24152]

Pathway: hydrogen sulfide biosynthesis (sulfur metabolism) in Pontibaca methylaminivorans.
